Organism: Secundilactobacillus odoratitofui DSM 19909 = JCM 15043. Proteins placed by automatic annotation (unreviewed entries).

Sub-pathway: protein N(6)-(lipoyl)lysine from octanoyl-[acyl-carrier-protein]
Step 2 of 2: lipoyl synthase (EC 2.8.1.8). Genes: lipA (FD04_GL002264, A0A0R1M6W3)
  [[Fe-S] cluster scaffold protein carrying a second [4Fe-4S](2+) cluster] + N(6)-octanoyl-L-lysyl-[protein] + 2 oxidized [2Fe-2S]-[ferredoxin] + 2 S-adenosyl-L-methionine + 4 H(+) = [[Fe-S] cluster scaffold protein] + N(6)-[(R)-dihydrolipoyl]-L-lysyl-[protein] + 4 Fe(3+) + 2 hydrogen sulfide + 2 5'-deoxyadenosine + 2 L-methionine + 2 reduced [2Fe-2S]-[ferredoxin] [RHEA:16585]

Pathway: protein lipoylation via endogenous pathway (protein modification) in Secundilactobacillus odoratitofui DSM 19909 = JCM 15043.
